Organism: Pelagimonas phthalicica. Proteins placed by automatic annotation (unreviewed entries).

Member. Genes: hypF (TRP8649_02035, A0A238JC19)
  C-terminal L-cysteinyl-[HypE protein] + carbamoyl phosphate + ATP + H2O = C-terminal S-carboxamide-L-cysteinyl-[HypE protein] + AMP + phosphate + diphosphate + H(+) [RHEA:55636]

Pathway: [NiFe] hydrogenase maturation (protein modification) in Pelagimonas phthalicica.
